Pathway: Cornified envelope formation - Pedobacter gandavensis
KEGG pathway pgj04382
Organism: Pedobacter gandavensis (Prokaryotes > Bacteria > Bacteroidota > Pedobacter)
The steps and any description are KEGG's general ones. This genome's genes are matched to them by orthology.
Class: Organismal Systems > Development and regeneration

[Genes]
* QG516_01105: aminotransferase class I/II-fold pyridoxal phosphate-dependent enzyme [K00654; EC 2.3.1.50]
* QG516_17915: glycoside hydrolase family 30 beta sandwich domain-containing protein [K01201; EC 3.2.1.45]
* QG516_11860: C1 family peptidase [K01372; EC 3.4.22.40]
* QG516_20525: C1 family peptidase [K01372; EC 3.4.22.40]
* hutH (QG516_15915): histidine ammonia-lyase [K01745; EC 4.3.1.3]
